Cysteine biosynthesis in Tatumella citrea DSM 13699

Genome GCF_002163585.1 (Gammaproteobacteria); 7 of 8 orthologous groups present.

- CysN, Sulfate adenylyltransferase large subunit (COG2895; EC 2.7.7.4): A7K98_RS04850 (WP_087487558.1, 476 aa)
- CysC, Adenylylsulfate kinase (COG0529; EC 2.7.1.25): A7K98_RS04855 (WP_087487559.1, 201 aa)
- CysH, Phosphoadenylyl sulfate (PAPS) reductase (COG0175; EC 1.8.4.8): A7K98_RS04830 (WP_087487556.1, 244 aa), A7K98_RS04845 (WP_038018387.1, 302 aa)
- CysJ, Sulfite reductase alpha subunit (flavoprotein) (COG0369; EC 1.8.1.2): A7K98_RS04820 (WP_087487554.1, 603 aa), A7K98_RS20780 (WP_087490232.1, 1382 aa)
- CysI, Sulfite reductase beta subunit (hemoprotein) (COG0155; EC 1.8.1.2): A7K98_RS04825 (WP_087487555.1, 570 aa)
- CysE, Serine acetyltransferase (COG1045; EC 2.3.1.30): A7K98_RS12470 (WP_087488857.1, 319 aa), A7K98_RS20170 (WP_087490139.1, 273 aa)
- CysK, Cysteine synthase (COG0031; EC 2.5.1.47): A7K98_RS05430 (WP_087487648.1, 345 aa), A7K98_RS12465 (WP_087488856.1, 300 aa), A7K98_RS14475 (WP_087489202.1, 323 aa), A7K98_RS14540 (WP_087489214.1, 294 aa)
Not found in this genome: MET3 (COG2046)
